# Citrate cycle (TCA cycle) - Plasmodium reichenowi
KEGG pathway prei00020
Organism: Plasmodium reichenowi (Eukaryotes > Protists > Alveolates > Apicomplexans)
Projected from a reference pathway through KEGG orthologs, so not all of it need apply to this organism.
Class: Metabolism > Carbohydrate metabolism

The citrate cycle (TCA cycle, Krebs cycle) is an important aerobic pathway for the final steps of the oxidation of carbohydrates and fatty acids. The cycle starts with acetyl-CoA, the activated form of acetate, derived from glycolysis and pyruvate oxidation for carbohydrates and from beta oxidation of fatty acids. The two-carbon acetyl group in acetyl-CoA is transferred to the four-carbon compound of oxaloacetate to form the six-carbon compound of citrate. In a series of reactions two carbons in citrate are oxidized to CO2 and the reaction pathway supplies NADH for use in the oxidative phosphorylation and other metabolic processes. The pathway also supplies important precursor metabolites including 2-oxoglutarate. At the end of the cycle the remaining four-carbon part is transformed back to oxaloacetate. According to the genome sequence data, many organisms seem to lack genes for the full cycle, but contain genes for specific segments.

## Citrate cycle, first carbon oxidation, oxaloacetate => 2-oxoglutarate (module M00010, complete in this genome)
1. Oxaloacetate + Acetyl-CoA <=> Citrate. Citrate + CoA <=> Acetyl-CoA + H2O + Oxaloacetate (R00351, EC 2.3.3.1). Catalysed by citrate synthase: PRSY57_1021900.
2. Citrate <=> Isocitrate. Citrate <=> cis-Aconitate + H2O (R01325, EC 4.2.1.3). Catalysed by aconitate hydratase: PRSY57_1341100. Then: Isocitrate <=> cis-Aconitate + H2O (R01900, EC 4.2.1.3). Catalysed by aconitate hydratase: PRSY57_1341100. Alternatively: Citrate <=> Isocitrate (R01324, EC 4.2.1.3). Catalysed by aconitate hydratase: PRSY57_1341100.
3. Isocitrate => 2-Oxoglutarate. Isocitrate + NADP+ <=> Oxalosuccinate + NADPH + H+ (R01899, EC 1.1.1.42). Catalysed by isocitrate dehydrogenase: PRSY57_1344700. Then: Oxalosuccinate <=> 2-Oxoglutarate + CO2 (R00268, EC 1.1.1.42). Catalysed by isocitrate dehydrogenase: PRSY57_1344700. Alternatively: Isocitrate + NADP+ <=> 2-Oxoglutarate + CO2 + NADPH + H+ (R00267, EC 1.1.1.42). Catalysed by isocitrate dehydrogenase: PRSY57_1344700.

## Pyruvate oxidation, pyruvate => acetyl-CoA (module M00307, complete in this genome)
1. Pyruvate + Thiamin diphosphate => 2-(alpha-Hydroxyethyl)thiamine diphosphate. Pyruvate + Thiamin diphosphate <=> 2-(alpha-Hydroxyethyl)thiamine diphosphate + CO2 (R00014, EC 1.2.4.1). Catalysed by pyruvate dehydrogenase E1 component subunit alpha: PRSY57_1122900; pyruvate dehydrogenase E1 component subunit beta: PRSY57_1445700.
2. 2-(alpha-Hydroxyethyl)thiamine diphosphate + Enzyme N6-(lipoyl)lysine <=> [Dihydrolipoyllysine-residue acetyltransferase] S-acetyldihydrolipoyllysine + Thiamin diphosphate (R03270, EC 1.2.4.1). Catalysed by pyruvate dehydrogenase E1 component subunit alpha: PRSY57_1122900; pyruvate dehydrogenase E1 component subunit beta: PRSY57_1445700.
3. [Dihydrolipoyllysine-residue acetyltransferase] S-acetyldihydrolipoyllysine <=> Acetyl-CoA + Enzyme N6-(dihydrolipoyl)lysine. Acetyl-CoA + Enzyme N6-(dihydrolipoyl)lysine <=> CoA + [Dihydrolipoyllysine-residue acetyltransferase] S-acetyldihydrolipoyllysine (R02569, EC 2.3.1.12). Catalysed by pyruvate dehydrogenase E2 component (dihydrolipoyllysine-residue acetyltransferase): PRSY57_1020200.
  Alternative to steps 1-3: Pyruvate => Acetyl-CoA. Pyruvate + CoA + NAD+ <=> Acetyl-CoA + CO2 + NADH + H+ (R00209, EC 1.2.1.104). Catalysed by pyruvate dehydrogenase E1 component subunit alpha: PRSY57_1122900; pyruvate dehydrogenase E1 component subunit beta: PRSY57_1445700; dihydrolipoyl dehydrogenase: PRSY57_0815200, PRSY57_1231500; pyruvate dehydrogenase E2 component (dihydrolipoyllysine-residue acetyltransferase): PRSY57_1020200.
4. Enzyme N6-(dihydrolipoyl)lysine <=> Enzyme N6-(lipoyl)lysine. Enzyme N6-(dihydrolipoyl)lysine + NAD+ <=> Enzyme N6-(lipoyl)lysine + NADH + H+ (R07618, EC 1.8.1.4). Catalysed by dihydrolipoyl dehydrogenase: PRSY57_0815200, PRSY57_1231500.

## Citrate cycle (TCA cycle, Krebs cycle) (module M00009, partly present)
1. Acetyl-CoA + Oxaloacetate <=> Citrate. Reaction R00351 (PRSY57_1021900), as in step 1 of module M00010.
2. Citrate <=> Isocitrate. Reaction R01325 (PRSY57_1341100), as in step 2 of module M00010. Then: Reaction R01900 (PRSY57_1341100), as in step 2 of module M00010. Alternatively: Reaction R01324 (PRSY57_1341100), as in step 2 of module M00010.
3. Isocitrate => 2-Oxoglutarate. Reaction R01899 (PRSY57_1344700), as in step 3 of module M00010. Then: Reaction R00268 (PRSY57_1344700), as in step 3 of module M00010. Alternatively: Reaction R00267 (PRSY57_1344700), as in step 3 of module M00010.
4. 2-Oxoglutarate + Enzyme N6-(lipoyl)lysine => [Dihydrolipoyllysine-residue succinyltransferase] S-succinyldihydrolipoyllysine. 2-Oxoglutarate + Thiamin diphosphate <=> 3-Carboxy-1-hydroxypropyl-ThPP + CO2 (R00621, EC 1.2.4.2). Catalysed by 2-oxoglutarate dehydrogenase E1 component: PRSY57_0820000. Then: 3-Carboxy-1-hydroxypropyl-ThPP + Enzyme N6-(lipoyl)lysine <=> [Dihydrolipoyllysine-residue succinyltransferase] S-succinyldihydrolipoyllysine + Thiamin diphosphate (R03316, EC 1.2.4.2). Catalysed by 2-oxoglutarate dehydrogenase E1 component: PRSY57_0820000. Alternatively: 2-Oxoglutarate + Enzyme N6-(lipoyl)lysine <=> [Dihydrolipoyllysine-residue succinyltransferase] S-succinyldihydrolipoyllysine + CO2 (R01700, EC 1.2.4.2). Catalysed by 2-oxoglutarate dehydrogenase E1 component: PRSY57_0820000.
5. [Dihydrolipoyllysine-residue succinyltransferase] S-succinyldihydrolipoyllysine <=> Succinyl-CoA + Enzyme N6-(dihydrolipoyl)lysine. Succinyl-CoA + Enzyme N6-(dihydrolipoyl)lysine <=> CoA + [Dihydrolipoyllysine-residue succinyltransferase] S-succinyldihydrolipoyllysine (R02570, EC 2.3.1.61). Catalysed by 2-oxoglutarate dehydrogenase E2 component (dihydrolipoamide succinyltransferase): PRSY57_1319800.
6. Enzyme N6-(dihydrolipoyl)lysine <=> Enzyme N6-(lipoyl)lysine. Reaction R07618 (PRSY57_0815200, PRSY57_1231500), as in step 4 of module M00307.
7. Succinyl-CoA <=> Succinate. GTP + Succinate + CoA <=> GDP + Orthophosphate + Succinyl-CoA (R00432, EC 6.2.1.4). Catalysed by succinyl-CoA synthetase beta subunit: PRSY57_1430900. Alternatively: ITP + Succinate + CoA <=> IDP + Orthophosphate + Succinyl-CoA (R00727, EC 6.2.1.4). Catalysed by succinyl-CoA synthetase beta subunit: PRSY57_1430900.
8. Succinate <=> Fumarate. Quinone + Succinate <=> Hydroquinone + Fumarate (R02164, EC 1.3.5.1). Catalysed by succinate dehydrogenase (ubiquinone) flavoprotein subunit: PRSY57_1033700; succinate dehydrogenase (ubiquinone) iron-sulfur subunit: PRSY57_1212100.
9. Fumarate <=> (S)-Malate. (S)-Malate <=> Fumarate + H2O (R01082, EC 4.2.1.2). Catalysed by fumarate hydratase, class I: PRSY57_0925300.
10. (S)-Malate => Oxaloacetate. (S)-Malate + Quinone <=> Oxaloacetate + Hydroquinone (R00361, EC 1.1.5.4). Catalysed by malate dehydrogenase (quinone): PRSY57_0615500.

## Further reactions
  Oxaloacetate => Phosphoenolpyruvate. ATP + Oxaloacetate <=> ADP + Phosphoenolpyruvate + CO2 (R00341, EC 4.1.1.49). Catalysed by phosphoenolpyruvate carboxykinase (ATP): PRSY57_1341800.

## Modules complete in this genome
  Citrate cycle, first carbon oxidation, oxaloacetate => 2-oxoglutarate (M00010)
  Pyruvate oxidation, pyruvate => acetyl-CoA (M00307)
